Aminoacyl-tRNA biosynthesis in Lachnoclostridium sp. SNUG30386 / [Clostridium] sp. CAG:43 (metagenomic species pangenome msp_0346)
Subsystem of Gut microbiome atlas model msp_0346, a genome-scale metabolic model of Lachnoclostridium sp. SNUG30386 / [Clostridium] sp. CAG:43 (metagenomic species pangenome msp_0346). It holds 18 reactions.
The model file names no subsystems; reactions are grouped by the subsystem or pathway that their identifiers have in BiGG, VMH, KEGG or MetaCyc, so a group may be only a fragment of its pathway.

1. L-Tyrosine:tRNA(Tyr) ligase (AMP-forming), EC 6.1.1.1
   ATP + H+ + L-Tyrosine + tRNA(Tyr) => PPi + AMP + L-Tyrosyl-tRNA(Tyr)  (cytosol)

2. L-Alanine:tRNA(Ala) ligase (AMP-forming), EC 6.1.1.7
   ATP + L-Alanine + H+ + tRNA(Ala) => PPi + AMP + L-Alanyl-tRNA  (cytosol)

3. L-Arginine:tRNA(Arg) ligase (AMP-forming), EC 6.1.1.19
   ATP + L-Arginine + H+ + tRNA(Arg) => PPi + AMP + L-Arginyl-tRNA  (cytosol)

4. L-Asparagine:tRNA(Asn) ligase (AMP-forming), EC 6.1.1.22
   ATP + H+ + L-Asparagine + tRNA(Asn) => PPi + AMP + Asn-tRNA(Asn)  (cytosol)

5. L-Cysteine:tRNA(Cys) ligase (AMP-forming), EC 6.1.1.16
   ATP + H+ + L-Cysteine + tRNA(Cys) => PPi + AMP + L-Cysteinyl-tRNA(Cys)  (cytosol)

6. L-Glutamine:tRNA(Gln) ligase (AMP-forming), EC 6.1.1.18
   ATP + L-Glutamine + H+ + tRNA(Gln) => PPi + AMP + Gln-tRNA(Gln)  (cytosol)

7. Glycine:tRNA(Gly) ligase (AMP-forming), EC 6.1.1.14
   ATP + Glycine + H+ + tRNA(Gly) => PPi + AMP + Glycyl-tRNA(Gly)  (cytosol)

8. L-Histidine:tRNA(His) ligase (AMP-forming), EC 6.1.1.21
   ATP + H+ + L-Histidine + tRNA(His) => PPi + AMP + L-Histidyl-tRNA(His)  (cytosol)

9. L-Isoleucine:tRNA(Ile) ligase (AMP-forming), EC 6.1.1.5
   ATP + H+ + L-Isoleucine + tRNA(Ile) => PPi + AMP + L-Isoleucyl-tRNA(Ile)  (cytosol)

10. L-Leucine:tRNA(Leu) ligase (AMP-forming), EC 6.1.1.4
   ATP + H+ + L-Leucine + tRNA(Leu) => PPi + AMP + L-Leucyl-tRNA  (cytosol)

11. L-Methionine:tRNAMet ligase (AMP-forming), EC 6.1.1.10
   ATP + L-Methionine + H+ + tRNA(Met) => PPi + AMP + L-Methionyl-tRNA  (cytosol)

12. L-Phenylalanine:tRNA(Ala) ligase (AMP-forming), EC 6.1.1.20
   ATP + L-Phenylalanine + H+ + tRNA(Phe) => PPi + AMP + L-Phenylalanyl-tRNA(Phe)  (cytosol)

13. L-Proline:tRNA(Pro) ligase (AMP-forming), EC 6.1.1.15
   ATP + H+ + L-Proline + tRNA(Pro) => PPi + AMP + L-Prolyl-tRNA(Pro)  (cytosol)

14. L-Serine:tRNA(Ser) ligase (AMP-forming), EC 6.1.1.11
   ATP + L-Serine + tRNA(Ser) => PPi + AMP + L-Seryl-tRNA(Ser)  (cytosol)

15. L-Threonine:tRNA(Thr) ligase (AMP-forming), EC 6.1.1.3
   ATP + L-Threonine + tRNA(Thr) => PPi + AMP + L-Threonyl-tRNA(Thr)  (cytosol)

16. L-Tryptophan -tRNA(Trp) ligase (AMP-forming), EC 6.1.1.2
   ATP + L-Tryptophan + H+ + tRNA(Trp) => PPi + AMP + L-Tryptophanyl-tRNA(Trp)  (cytosol)

17. L-Valine:tRNAVal ligase (AMP-forming), EC 6.1.1.9
   ATP + H+ + L-Valine + tRNA(Val) => PPi + AMP + L-Valyl-tRNA(Val)  (cytosol)

18. L-Aspartate:tRNA(Asp) ligase (AMP-forming), EC 6.1.1.12, 6.1.1.23
   ATP + L-Aspartate + H+ + tRNA(Asp) => PPi + AMP + L-Aspartyl-tRNA(Asp)  (cytosol)